# Protein modification > glycosylation > N-linked glycosylation > complex N-glycan maturation > class-II glucosidase II heterodimer

Organism: Davidia involucrata
Source: MapMan bin assignment (PLAZA 5.0)

Protein modification > glycosylation > N-linked glycosylation > complex N-glycan maturation > class-II glucosidase II heterodimer > subunit alpha (3):
- Dinv14497
- Dinv30344
- Dinv34979

Protein modification > glycosylation > N-linked glycosylation > complex N-glycan maturation > class-II glucosidase II heterodimer > subunit beta (2):
Dinv03796, Dinv13488

Identifier: 18.1.1.6.2
Parent bin: Protein modification > glycosylation > N-linked glycosylation > complex N-glycan maturation
Child terms with annotated genes: Protein modification > glycosylation > N-linked glycosylation > complex N-glycan maturation > class-II glucosidase II heterodimer > subunit alpha (3); Protein modification > glycosylation > N-linked glycosylation > complex N-glycan maturation > class-II glucosidase II heterodimer > subunit beta (2)
